Ribosome 50S subunit in Rothia dentocariosa ATCC 17931

Genome GCF_000164695.2 (Actinomycetota); 33 of 33 orthologous groups present.

- RplA, Ribosomal protein L1 (COG0081): HMPREF0733_RS01625 (WP_013397650.1, 234 aa)
- RplB, Ribosomal protein L2 (COG0090): HMPREF0733_RS01415 (WP_004005283.1, 278 aa)
- RplC, Ribosomal protein L3 (COG0087): HMPREF0733_RS01430 (WP_004005286.1, 218 aa)
- RplD, Ribosomal protein L4 (COG0088): HMPREF0733_RS01425 (WP_004005285.1, 205 aa)
- RplE, Ribosomal protein L5 (COG0094): HMPREF0733_RS01365 (WP_004005274.1, 186 aa)
- RplF, Ribosomal protein L6P/L9E (COG0097): HMPREF0733_RS01355 (WP_004005272.1, 178 aa)
- RplI, Ribosomal protein L9 (COG0359): HMPREF0733_RS04390 (WP_004005949.1, 150 aa)
- RplJ, Ribosomal protein L10 (COG0244): HMPREF0733_RS01610 (WP_004005327.1, 176 aa)
- RplK, Ribosomal protein L11 (COG0080): HMPREF0733_RS01630 (WP_004005333.1, 142 aa)
- RplL, Ribosomal protein L7/L12 (COG0222): HMPREF0733_RS01605 (WP_004005325.1, 125 aa)
- RplM, Ribosomal protein L13 (COG0102): HMPREF0733_RS01275 (WP_004005251.1, 147 aa)
- RplN, Ribosomal protein L14 (COG0093): HMPREF0733_RS01375 (WP_004005276.1, 123 aa)
- RplO, Ribosomal protein L15 (COG0200): HMPREF0733_RS01335 (WP_013397609.1, 148 aa)
- RplP, Ribosomal protein L16/L10AE (COG0197): HMPREF0733_RS01395 (WP_004005279.1, 138 aa)
- RplQ, Ribosomal protein L17 (COG0203): HMPREF0733_RS01285 (WP_004005253.1, 239 aa)
- RplR, Ribosomal protein L18 (COG0256): HMPREF0733_RS01350 (WP_004005271.1, 120 aa)
- RplS, Ribosomal protein L19 (COG0335): HMPREF0733_RS08600 (WP_004004530.1, 115 aa)
- RplT, Ribosomal protein L20 (COG0292): HMPREF0733_RS07585 (WP_004006288.1, 126 aa)
- RplU, Ribosomal protein L21 (COG0261): HMPREF0733_RS09925 (WP_006887214.1, 103 aa)
- RplV, Ribosomal protein L22 (COG0091): HMPREF0733_RS01405 (WP_013397614.1, 121 aa)
- RplW, Ribosomal protein L23 (COG0089): HMPREF0733_RS01420 (WP_004005284.1, 100 aa)
- RplX, Ribosomal protein L24 (COG0198): HMPREF0733_RS01370 (WP_004005275.1, 111 aa)
- RplY, Ribosomal protein L25 (general stress protein Ctc) (COG1825): HMPREF0733_RS06845 (WP_041321708.1, 94 aa)
- RpmA, Ribosomal protein L27 (COG0211): HMPREF0733_RS09920 (WP_004004819.1, 85 aa)
- RpmB, Ribosomal protein L28 (COG0227): HMPREF0733_RS06030 (WP_004005966.1, 78 aa)
- RpmC, Ribosomal protein L29 (COG0255): HMPREF0733_RS01390 (WP_013397613.1, 79 aa)
- RpmD, Ribosomal protein L30/L7E (COG1841): HMPREF0733_RS01340 (WP_004005265.1, 68 aa)
- RpmE, Ribosomal protein L31 (COG0254): HMPREF0733_RS09135 (WP_004004643.1, 85 aa)
- RpmF, Ribosomal protein L32 (COG0333): HMPREF0733_RS10215 (WP_004004885.1, 67 aa)
- RpmG, Ribosomal protein L33 (COG0267): HMPREF0733_RS06035 (WP_004005967.1, 56 aa)
- RpmH, Ribosomal protein L34 (COG0230): HMPREF0733_RS04295 (WP_004005930.1, 45 aa)
- RpmI, Ribosomal protein L35 (COG0291): HMPREF0733_RS07580 (WP_004006287.1, 64 aa)
- RpmJ, Ribosomal protein L36 (COG0257): HMPREF0733_RS01305 (WP_004005257.1, 37 aa)
